Phospholipid metabolism in Geodermatophilus telluris

Class: Lipid metabolism. Proteins placed by automatic annotation (unreviewed entries).

Other members. Genes: SAMN05660690_2693 (A0A1G6PPK4), SAMN05660690_3765 (A0A1G6T7G8)
